Cholesterol metabolism in Corynebacterium efficiens YS 314
Subsystem of AGORA2 Corynebacterium efficiens YS 314, a genome-scale metabolic model of Corynebacterium efficiens YS 314, version 2.01. It holds 3 reactions and 3 genes.

1. Dimethylallyltranstransferase (DMATT), EC 2.5.1.1
   Dimethylallyl diphosphate + Isopentenyl diphosphate → Geranyl diphosphate + Diphosphate  (cytosol)
   Genes: unknown gene and (CE_RS10260 or CE_RS03355) and unknown genes

2. Geranyltranstransferase (GRTT), EC 2.5.1.10
   Geranyl diphosphate + Isopentenyl diphosphate → Farnesyl diphosphate + Diphosphate  (cytosol)
   Genes: CE_RS02590 or unknown genes and (CE_RS03355 or CE_RS10260) and unknown gene)

3. Farnesyltranstransferase (FRTT), EC 2.5.1.29
   Farnesyl diphosphate + Isopentenyl diphosphate → 2-trans,6-trans,10-trans-geranylgeranyl diphosphate(3-) + Diphosphate  (cytosol)
   Genes: CE_RS02590 or (CE_RS10260 or CE_RS03355)

Genes: CE_RS10260, CE_RS03355, CE_RS02590